# Vesicle trafficking > Golgi-ER retrograde trafficking > vesicle tethering > COG tethering complex > component COG1

Organism: Zoysia japonica ssp. nagirizaki
Source: MapMan bin assignment (PLAZA 5.0)

Genes assigned to this bin (2):
- Zjn_sc00040.1.g01540.1.sm.mkhc
- Zjn_sc00009.1.g10150.1.sm.mkhc

Identifier: 22.2.3.1.1
Parent bin: Vesicle trafficking > Golgi-ER retrograde trafficking > vesicle tethering > COG tethering complex
